L-arginine biosynthesis in Gallibacterium genomosp. 2

Class: Amino-acid biosynthesis. Proteins placed by automatic annotation (unreviewed entries).

Sub-pathway: N(2)-acetyl-L-ornithine from L-glutamate
Step 1 of 4: amino-acid N-acetyltransferase (EC 2.3.1.1). Genes: argA (P375_10975, A0A0A2XXQ9)
  L-glutamate + acetyl-CoA = N-acetyl-L-glutamate + CoA + H(+) [RHEA:24292]
Step 2 of 4: acetylglutamate kinase (EC 2.7.2.8). Genes: argB (P375_04410, A0A0A2Y5T7)
  N-acetyl-L-glutamate + ATP = N-acetyl-L-glutamyl 5-phosphate + ADP [RHEA:14629]
Step 3 of 4: N-acetyl-gamma-glutamyl-phosphate reductase (EC 1.2.1.38). Genes: argC (P375_04415, A0A0A2XQ59)
  N-acetyl-L-glutamate 5-semialdehyde + phosphate + NADP(+) = N-acetyl-L-glutamyl 5-phosphate + NADPH + H(+) [RHEA:21588]
Step 4 of 4: acetylornithine transaminase (EC 2.6.1.11). Genes: argD (P375_06095, A0A0A2XNX1)
  N(2)-acetyl-L-ornithine + 2-oxoglutarate = N-acetyl-L-glutamate 5-semialdehyde + L-glutamate [RHEA:18049]

Sub-pathway: carbamoyl phosphate from bicarbonate
Step 1 of 1: carbamoyl-phosphate synthase (glutamine-hydrolyzing) (EC 6.3.5.5). Genes: carA (P375_05270, A0A0A2XJT9)
  hydrogencarbonate + L-glutamine + 2 ATP + H2O = carbamoyl phosphate + L-glutamate + 2 ADP + phosphate + 2 H(+) [RHEA:18633]
  L-glutamine + H2O = L-glutamate + NH4(+) [RHEA:15889]
Step 1 of 1: carbamoyl-phosphate synthase (glutamine-hydrolyzing) (EC 6.3.5.5); carbamoyl-phosphate synthase (ammonia) (EC 6.3.4.16). Genes: carB (P375_05265, A0A0A2XN99)
  hydrogencarbonate + L-glutamine + 2 ATP + H2O = carbamoyl phosphate + L-glutamate + 2 ADP + phosphate + 2 H(+) [RHEA:18633]
  hydrogencarbonate + NH4(+) + 2 ATP = carbamoyl phosphate + 2 ADP + phosphate + 2 H(+) [RHEA:18029]

Sub-pathway: L-arginine from L-ornithine and carbamoyl phosphate
Step 2 of 3: argininosuccinate synthase (EC 6.3.4.5). Genes: argG (P375_03975, A0A0A2XL64)
  L-citrulline + L-aspartate + ATP = 2-(N(omega)-L-arginino)succinate + AMP + diphosphate + H(+) [RHEA:10932]
Step 3 of 3: argininosuccinate lyase (EC 4.3.2.1). Genes: argH (P375_04405, A0A0A2XKR8)
  2-(N(omega)-L-arginino)succinate = fumarate + L-arginine [RHEA:24020]

Not placed at a step:
Other members. Genes: argR (P375_05540, A0A0A2Y474)
